9749 (GEMsforTrophicLevels): Omega-3 fatty acid metabolism
Organism: Delphinapterus leucas
75 reactions and 46 genes.

reaction | equation | compartment | EC | gene rule | PMID
HMR 2472 | H+ + linolenoyl-CoA + NADPH + O2 => (6Z,9Z,12Z,15Z)-octadecatetraenoyl-CoA + 2 H2O + NADP+ | cytosol | 1.14.19.- | FADS3 or FADS2 or ENSDLEG00000000465 | -
HMR_2475 | (6Z,9Z,12Z,15Z)-octadecatetraenoyl-CoA + H+ + malonyl-CoA => 3-keto-eicosa-8,11,14,17-all-cis-tetraenoyl-CoA + CO2 + CoA | cytosol | 2.3.1.199 | ELOVL4 or ELOVL2 or ELOVL5 or ELOVL7 or ELOVL3 or ELOVL6 or ELOVL1 | 10970790
HMR_2478 | 3-keto-eicosa-8,11,14,17-all-cis-tetraenoyl-CoA + H+ + NADPH => 3(S)-hydroxy-all-cis-8,11,14,17-eicosatetraenoyl-CoA + NADP+ | cytosol | 1.1.1.330 | HSD17B12 | 10970790
HMR_2480 | 3(S)-hydroxy-all-cis-8,11,14,17-eicosatetraenoyl-CoA => eicosa-(2E,8Z,11Z,14Z,17Z)-pentaenoyl-CoA + H2O | cytosol | 4.2.1.134 | HACD1 or HACD3 or HACD2 or LOC111169824 or HACD4 | 10970790
HMR_2482 | eicosa-(2E,8Z,11Z,14Z,17Z)-pentaenoyl-CoA + H+ + NADPH => (8Z,11Z,14Z,17Z)-eicosatetraenoyl-CoA + NADP+ | cytosol | 1.3.1.93 | TECRL or TECR | 10970790
HMR 2484 | (8Z,11Z,14Z,17Z)-eicosatetraenoyl-CoA + H+ + NADPH + O2 => (5Z,8Z,11Z,14Z,17Z)-eicosapentaenoyl-CoA + 2 H2O + NADP+ | cytosol | 1.14.19.- | FADS3 or FADS2 or ENSDLEG00000000465 | -
HMR_2486 | (5Z,8Z,11Z,14Z,17Z)-eicosapentaenoyl-CoA + H+ + malonyl-CoA => 3-oxo-docosa-7,10,13,16,19-all-cis-pentaenoyl-CoA + CO2 + CoA | cytosol | 2.3.1.199 | ELOVL4 or ELOVL2 or ELOVL5 or ELOVL7 or ELOVL3 or ELOVL6 or ELOVL1 | 10970790
HMR_2489 | 3-oxo-docosa-7,10,13,16,19-all-cis-pentaenoyl-CoA + H+ + NADPH => 3(S)-hydroxy-docosa-7,10,13,16,19-all-cis-pentaenoyl-CoA + NADP+ | cytosol | 1.1.1.330 | HSD17B12 | 10970790
HMR_2491 | 3(S)-hydroxy-docosa-7,10,13,16,19-all-cis-pentaenoyl-CoA => 2-trans-7,10,13,16,19-all-cis-docosahexaenoyl-CoA + H2O | cytosol | 4.2.1.134 | HACD1 or HACD3 or HACD2 or LOC111169824 or HACD4 | 10970790
HMR_2493 | 2-trans-7,10,13,16,19-all-cis-docosahexaenoyl-CoA + H+ + NADPH => (7Z,10Z,13Z,16Z,19Z)-docosapentaenoyl-CoA + NADP+ | cytosol | 1.3.1.93 | TECRL or TECR | 10970790
HMR 2495 | (7Z,10Z,13Z,16Z,19Z)-docosapentaenoyl-CoA + H+ + NADPH + O2 => (4Z,7Z,10Z,13Z,16Z,19Z)-docosahexaenoyl-CoA + 2 H2O + NADP+ | cytosol | - | - | -
HMR_2497 | (7Z,10Z,13Z,16Z,19Z)-docosapentaenoyl-CoA + H+ + malonyl-CoA => 3-oxo-tetracosa-9,12,15,18,21-all-cis-pentaenoyl-CoA + CO2 + CoA | cytosol | 2.3.1.199 | ELOVL4 or ELOVL2 or ELOVL5 or ELOVL7 or ELOVL3 or ELOVL6 or ELOVL1 | 10970790
HMR_2499 | 3-oxo-tetracosa-9,12,15,18,21-all-cis-pentaenoyl-CoA + H+ + NADPH => 3(S)-hydroxy-tetracosa-9,12,15,18,21-all-cis-pentaenoyl-CoA + NADP+ | cytosol | 1.1.1.330 | HSD17B12 | 10970790
HMR_2501 | 3(S)-hydroxy-tetracosa-9,12,15,18,21-all-cis-pentaenoyl-CoA => 2-trans-9,12,15,18,21-all-cis-tetracosahexaenoyl-CoA + H2O | cytosol | 4.2.1.134 | HACD1 or HACD3 or HACD2 or LOC111169824 or HACD4 | 10970790
HMR_2503 | 2-trans-9,12,15,18,21-all-cis-tetracosahexaenoyl-CoA + H+ + NADPH => (9Z,12Z,15Z,18Z,21Z)-tetracosapentaenoyl-CoA + NADP+ | cytosol | 1.3.1.93 | TECRL or TECR | 10970790
HMR_2505 | (9Z,12Z,15Z,18Z,21Z)-tetracosapentaenoyl-CoA + H+ + NADH + O2 => (6Z,9Z,12Z,15Z,18Z,21Z)-tetracosahexaenoyl-CoA + 2 H2O + NAD+ | cytosol | 1.14.19.3 | FADS3 or FADS2 or ENSDLEG00000000465 | -
HMR_2515 | (8Z,11Z,14Z,17Z)-eicosatetraenoyl-CoA + H+ + malonyl-CoA => 3-oxo-docosa-10,13,16,19-all-cis-tetraenoyl-CoA + CO2 + CoA | cytosol | 2.3.1.199 | ELOVL4 or ELOVL2 or ELOVL5 or ELOVL7 or ELOVL3 or ELOVL6 or ELOVL1 | 10970790
HMR_2516 | 3-oxo-docosa-10,13,16,19-all-cis-tetraenoyl-CoA + H+ + NADPH => 3(S)-hydroxy-docosa-10,13,16,19-all-cis-tetraenoyl-CoA + NADP+ | cytosol | 1.1.1.330 | HSD17B12 | 10970790
HMR_2518 | 3(S)-hydroxy-docosa-10,13,16,19-all-cis-tetraenoyl-CoA => H2O + trans,cis,cis,cis,cis-2,10,13,16,19-docosapentaenoyl-CoA | cytosol | 4.2.1.134 | HACD1 or HACD3 or HACD2 or LOC111169824 or HACD4 | 10970790
HMR_2520 | H+ + NADPH + trans,cis,cis,cis,cis-2,10,13,16,19-docosapentaenoyl-CoA => 10,13,16,19-docosatetraenoyl-CoA + NADP+ | cytosol | 1.3.1.93 | TECRL or TECR | 10970790
HMR_2522 | 10,13,16,19-docosatetraenoyl-CoA + H+ + malonyl-CoA => 3-oxo-tetracosa-12,15,18,21-all-cis-tetraenoyl-CoA + CO2 + CoA | cytosol | 2.3.1.199 | ELOVL4 or ELOVL2 or ELOVL5 or ELOVL7 or ELOVL3 or ELOVL6 or ELOVL1 | 10970790
HMR_2524 | 3-oxo-tetracosa-12,15,18,21-all-cis-tetraenoyl-CoA + H+ + NADPH => 3(S)-hydroxy-tetracosa-12,15,18,21-all-cis-tetraenoyl-CoA + NADP+ | cytosol | 1.1.1.330 | HSD17B12 | 10970790
HMR_2526 | 3(S)-hydroxy-tetracosa-12,15,18,21-all-cis-tetraenoyl-CoA => H2O + trans,cis,cis,cis,cis-2,12,15,18,21-tetracosapentaenoyl-CoA | cytosol | 4.2.1.134 | HACD1 or HACD3 or HACD2 or LOC111169824 or HACD4 | 10970790
HMR_2528 | H+ + NADPH + trans,cis,cis,cis,cis-2,12,15,18,21-tetracosapentaenoyl-CoA => 12,15,18,21-tetracosatetraenoyl-CoA + NADP+ | cytosol | 1.3.1.93 | TECRL or TECR | 10970790
HMR_2510 | (6Z,9Z,12Z,15Z,18Z,21Z)-tetracosahexaenoyl-CoA + O2 => delta2-THA-CoA + H2O2 | peroxisome | 1.3.3.6 | ACOX1 or ACOX3 | 11734209
HMR_2511 | delta2-THA-CoA + H2O => 3-hydroxy-THA-CoA | peroxisome | 4.2.1.17 | HADHA and ECI2 and EHHADH and ECI1 | 11734209
HMR_2512 | 3-hydroxy-THA-CoA + NAD+ => 3-keto-THA-CoA + H+ + NADH | peroxisome | 1.1.1.35, 1.1.1.211 | EHHADH and ACAA1 and HSD17B4 | 11734209
HMR_2513 | 3-keto-THA-CoA + CoA => (4Z,7Z,10Z,13Z,16Z,19Z)-docosahexaenoyl-CoA + acetyl-CoA | peroxisome | 2.3.1.16 | MYO5B and ACAA1 | 11734209
Very-Long-Chain 3-Oxoacyl Coenzyme A Synthase | H+ + linolenoyl-CoA + malonyl-CoA => 3-oxoeicosa-cis,cis,cis-11,14,17-trienoyl-CoA + CO2 + CoA | cytosol | 2.3.1.199 | ELOVL4 or ELOVL2 or ELOVL5 or ELOVL7 or ELOVL3 or ELOVL6 or ELOVL1 | 10970790
Very-Long-Chain 3-Oxoacyl Coenzyme A Reductase | 3-oxoeicosa-cis,cis,cis-11,14,17-trienoyl-CoA + H+ + NADPH => (3S)-hydroxy-eicosa-cis,cis,cis-11,14,17-trienoyl-CoA + NADP+ | cytosol | 1.1.1.330 | HSD17B12 | 10970790
Very-Long-Chain (3R)-3-Hydroxyacyl Coenzyme A Dehydratase | (3S)-hydroxy-eicosa-cis,cis,cis-11,14,17-trienoyl-CoA => H2O + trans,cis,cis,cis-2,11,14,17-eicosatetraenoyl-CoA | cytosol | 4.2.1.134 | HACD1 or HACD3 or HACD2 or LOC111169824 or HACD4 | 10970790
Very-Long-Chain Enoyl Coenzyme A Reductase | H+ + NADPH + trans,cis,cis,cis-2,11,14,17-eicosatetraenoyl-CoA => (11Z,14Z,17Z)-eicosatrienoyl-CoA + NADP+ | cytosol | 1.3.1.93 | TECRL or TECR | 10970790
Very-Long-Chain 3-Oxoacyl Coenzyme A Synthase | (11Z,14Z,17Z)-eicosatrienoyl-CoA + H+ + malonyl-CoA => 3-oxo-docosa-13,16,19-all-cis-trienoyl-CoA + CO2 + CoA | cytosol | 2.3.1.199 | ELOVL4 or ELOVL2 or ELOVL5 or ELOVL7 or ELOVL3 or ELOVL6 or ELOVL1 | 10970790
Very-Long-Chain 3-Oxoacyl Coenzyme A Reductase | 3-oxo-docosa-13,16,19-all-cis-trienoyl-CoA + H+ + NADPH => 3(S)-hydroxy-docosa-13,16,19-all-cis-trienoyl-CoA + NADP+ | cytosol | 1.1.1.330 | HSD17B12 | 10970790
Very-Long-Chain (3R)-3-Hydroxyacyl Coenzyme A Dehydratase | 3(S)-hydroxy-docosa-13,16,19-all-cis-trienoyl-CoA => H2O + trans,cis,cis,cis-2,13,16,19-docosatetraenoyl-CoA | cytosol | 4.2.1.134 | HACD1 or HACD3 or HACD2 or LOC111169824 or HACD4 | 10970790
Very-Long-Chain Enoyl Coenzyme A Reductase | H+ + NADPH + trans,cis,cis,cis-2,13,16,19-docosatetraenoyl-CoA => 13,16,19-docosatrienoyl-CoA + NADP+ | cytosol | 1.3.1.93 | TECRL or TECR | 10970790
HMR_2544 | EPA + O2 => 5(S)-HpEPE | cytosol | 1.13.11.34 | ALOX5 | 10617998
HMR_2545 | 5(S)-HEPE + H2O <=> 5(S)-HpEPE + 2 H+ | cytosol | - | - | 6330066
HMR_2549 | 5(S)-HpEPE <=> H2O + leukotriene A5 | cytosol | - | - | 8847485
HMR_2550 | H2O + leukotriene A5 => 5,12-dihydroxy-(6E)-LTB5 | cytosol | - | - | 8847485
HMR_2551 | H2O + leukotriene A5 <=> leukotriene B5 | cytosol | 3.3.2.6 | LTA4H | 6330066, 6096400
HMR_2553 | H+ + leukotriene B5 + NADPH + O2 => 20-hydroxy-LTB5 + H2O + NADP+ | cytosol | 1.14.13.30 | CYP4F22 or ENSDLEG00000007349 or LOC111166705 | 8847485
HMR_2552 | GSH + leukotriene A5 <=> leukotriene C5 | cytosol | 4.4.1.20 | LTC4S | 6096400, 6330066
HMR_2556 | H2O + leukotriene C5 <=> glutamate + leukotriene D5 | cytosol | 2.3.2.2 | GGT5 or GGT1 or GGT7 | 6096400, 6330066
HMR_2546 | 5(S)-HEPE + NADP+ <=> 5-oxo-EPE + H+ + NADPH | cytosol | 1.1.1.184 | LOC111164139 or CBR3 | 8847485
HMR_2548 | 5(S)-HEPE + NADP+ <=> 5-oxo-EPE + H+ + NADPH | peroxisome | 1.1.1.184 | LOC111164139 or CBR3 | 8847485
HMR_2555 | H+ + leukotriene B5 + NADPH + O2 => 20-hydroxy-LTB5 + H2O + NADP+ | endoplasmic reticulum | 1.14.13.30 | CYP4F22 or ENSDLEG00000007349 or LOC111166705 | 8847485
HMR_2557 | EPA + O2 => 15(R)-HpEPE | cytosol | 1.14.99.1 | PTGS1 or PTGS2 | 11034610
HMR 2558 | 15(R)-HpEPE => 15(S)-HpEPE | cytosol | - | - | -
HMR_2559 | 15(S)-HEPE + H2O <=> 15(S)-HpEPE + 2 H+ | cytosol | - | - | 11034610
HMR 2560 | 15(R)-HEPE + H2O <=> 15(R)-HpEPE + 2 H+ | cytosol | - | - | -
HMR_2561 | 15(R)-HEPE + O2 => 5(S),6(S)-epoxy-15(R)-HEPE + H2O | cytosol | 1.13.11.34 | ALOX5 | -
HMR_2562 | 5(S),6(S)-epoxy-15(R)-HEPE + H2O => 15-epi-lipoxin B5 | cytosol | 3.3.2.9, 3.3.2.10 | EPHX2 or EPHX1 | 11034610
HMR_2563 | 5(S),6(S)-epoxy-15(R)-HEPE + H2O => 15-epi-lipoxin A5 | cytosol | 3.3.2.9, 3.3.2.10 | EPHX2 or EPHX1 | 11034610
HMR_2565 | EPA + O2 => 5(S)-HpEPE | nucleus | 1.13.11.34 | ALOX5 | 10617998
HMR_2566 | EPA + O2 => 15(R)-HpEPE | nucleus | 1.14.99.1 | PTGS1 or PTGS2 | 11034610
HMR_2567 | 15(R)-HEPE + H2O <=> 15(R)-HpEPE + 2 H+ | nucleus | - | - | -
HMR_2568 | 15(R)-HEPE + O2 => 5(S),6(S)-epoxy-15(R)-HEPE + H2O | nucleus | 1.13.11.34 | ALOX5 | 11034610
HMR_2570 | EPA + O2 => 15(R)-HpEPE | endoplasmic reticulum | 1.14.99.1 | PTGS1 or PTGS2 | 11034610
HMR 2571 | 15(R)-HEPE + H2O <=> 15(R)-HpEPE + 2 H+ | endoplasmic reticulum | - | - | -
HMR_2572 | 15(R)-HEPE + O2 => 5(S),6(S)-epoxy-15(R)-HEPE + H2O | endoplasmic reticulum | 1.13.11.34 | ALOX5 | 11034610
HMR_2573 | 5(S),6(S)-epoxy-15(R)-HEPE + H2O => 15-epi-lipoxin A5 | endoplasmic reticulum | 3.3.2.9, 3.3.2.10 | EPHX2 or EPHX1 | 11034610
HMR_2574 | 5(S),6(S)-epoxy-15(R)-HEPE + H2O => 15-epi-lipoxin B5 | endoplasmic reticulum | 3.3.2.9, 3.3.2.10 | EPHX2 or EPHX1 | 11034610
HMR_2576 | EPA + O2 => 15(R)-HpEPE | peroxisome | 1.14.99.1 | PTGS1 or PTGS2 | 11034610
HMR_2577 | 15(R)-HEPE + H2O <=> 15(R)-HpEPE + 2 H+ | peroxisome | - | - | -
HMR_2578 | 15(R)-HEPE + O2 => 5(S),6(S)-epoxy-15(R)-HEPE + H2O | peroxisome | 1.13.11.34 | ALOX5 | -
HMR_2579 | 5(S),6(S)-epoxy-15(R)-HEPE + H2O => 15-epi-lipoxin A5 | peroxisome | 3.3.2.9, 3.3.2.10 | EPHX2 or EPHX1 | 11034610
HMR_2580 | 5(S),6(S)-epoxy-15(R)-HEPE + H2O => 15-epi-lipoxin B5 | peroxisome | 3.3.2.9, 3.3.2.10 | EPHX2 or EPHX1 | 11034610
Prostaglandin-Endoperoxide Synthase | EPA + H+ + NADPH + 2 O2 => H2O + NADP+ + PGH3 | cytosol | 1.14.99.1 | PTGS1 or TBCB or PTGS2 | -
HMR_2583 | PGH3 <=> prostaglandin E3 | cytosol | 5.3.99.3 | PTGES3 or PTGES or PTGES2 | 12234478
HMR_2582 | EPA + H+ + NADPH + 2 O2 => H2O + NADP+ + PGH3 | nucleus | 1.14.99.1 | PTGS1 or TBCB or PTGS2 | -
HMR_2584 | PGH3 <=> prostaglandin E3 | nucleus | 5.3.99.3 | PTGES3 or PTGES or PTGES2 | 12234478
HMR_2586 | (18R)-HEPE + O2 => 5,6-epoxy,(18R)-HEPE + H2O | cytosol | 1.13.11.34 | ALOX5 | -
HMR_2587 | 5,12,18R-TriHEPE <=> 5,6-epoxy,(18R)-HEPE + H2O | cytosol | - | - | 11034610
HMR_2588 | (18R)-hydroxy-(5Z,8Z,11Z,14Z,16E)-eicosapentaenoic acid + O2 <=> 5,6-epoxy,(18R)-HEPE + H2O | cytosol | 1.13.11.34 | ALOX5 | 11034610